A KEGG organism pathway
Organism: Lacrimispora sinapis (Prokaryotes > Bacteria > Clostridia > Lacrimispora)
Derived from the reference map by orthology, which does not show that the pathway is active here.
Only part of this genome's gene assignments is listed here.

Reactions:
* UDP-N-acetyl-alpha-D-glucosamine => UDP-N-acetyl-3-(1-carboxyvinyl)-D-glucosamine. Phosphoenolpyruvate + UDP-N-acetyl-alpha-D-glucosamine <=> UDP-N-acetyl-3-(1-carboxyvinyl)-D-glucosamine + Orthophosphate (R00660, EC 2.5.1.7). Catalysed by UDP-N-acetylglucosamine 1-carboxyvinyltransferase: VIG27_15940.
* UDP-N-acetyl-3-(1-carboxyvinyl)-D-glucosamine => UDP-N-acetylmuramate. UDP-N-acetylmuramate + NAD+ <=> UDP-N-acetyl-3-(1-carboxyvinyl)-D-glucosamine + NADH + H+ (R03191, EC 1.3.1.98). Catalysed by UDP-N-acetylmuramate dehydrogenase: murB (VIG27_04890).
* UDP-N-acetylmuramate => UDP-N-acetylmuramoyl-L-alanine. ATP + UDP-N-acetylmuramate + L-Alanine <=> ADP + Orthophosphate + UDP-N-acetylmuramoyl-L-alanine (R03193, EC 6.3.2.8). Catalysed by UDP-N-acetylmuramate--alanine ligase: murC (VIG27_00675).
* UDP-N-acetylmuramoyl-L-alanine => UDP-N-acetylmuramoyl-L-alanyl-D-glutamate. ATP + UDP-N-acetylmuramoyl-L-alanine + D-Glutamate <=> ADP + Orthophosphate + UDP-N-acetylmuramoyl-L-alanyl-D-glutamate (R02783, EC 6.3.2.9). Catalysed by UDP-N-acetylmuramoylalanine--D-glutamate ligase: murD (VIG27_10510).
* UDP-N-acetylmuramoyl-L-alanyl-gamma-D-glutamyl-L-lysine + D-Alanyl-D-alanine => UDPMurNAc(oyl-L-Ala-D-gamma-Glu-L-Lys-D-Ala-D-Ala). ATP + UDP-N-acetylmuramoyl-L-alanyl-gamma-D-glutamyl-L-lysine + D-Alanyl-D-alanine <=> ADP + Orthophosphate + UDPMurNAc(oyl-L-Ala-D-gamma-Glu-L-Lys-D-Ala-D-Ala) (R04573, EC 6.3.2.10). Catalysed by UDP-N-acetylmuramoyl-tripeptide--D-alanyl-D-alanine ligase: murF (VIG27_09165).
* UDPMurNAc(oyl-L-Ala-D-gamma-Glu-L-Lys-D-Ala-D-Ala) + di-trans,poly-cis-Undecaprenyl phosphate => MurAc(oyl-L-Ala-D-gamma-Glu-L-Lys-D-Ala-D-Ala)-diphospho-undecaprenol. UDPMurNAc(oyl-L-Ala-D-gamma-Glu-L-Lys-D-Ala-D-Ala) + di-trans,poly-cis-Undecaprenyl phosphate <=> UMP + MurAc(oyl-L-Ala-D-gamma-Glu-L-Lys-D-Ala-D-Ala)-diphospho-undecaprenol (R05629, EC 2.7.8.13). Catalysed by phospho-N-acetylmuramoyl-pentapeptide-transferase: mraY (VIG27_10515).
* UDP-N-acetylmuramoyl-L-alanyl-gamma-D-glutamyl-meso-2,6-diaminopimelate + D-Alanyl-D-alanine => UDP-N-acetylmuramoyl-L-alanyl-D-glutamyl-6-carboxy-L-lysyl-D-alanyl-D-alanine. ATP + UDP-N-acetylmuramoyl-L-alanyl-gamma-D-glutamyl-meso-2,6-diaminopimelate + D-Alanyl-D-alanine <=> ADP + Orthophosphate + UDP-N-acetylmuramoyl-L-alanyl-D-glutamyl-6-carboxy-L-lysyl-D-alanyl-D-alanine (R04617, EC 6.3.2.10). Catalysed by UDP-N-acetylmuramoyl-tripeptide--D-alanyl-D-alanine ligase: murF.
* UDP-N-acetylmuramoyl-L-alanyl-D-glutamyl-6-carboxy-L-lysyl-D-alanyl-D-alanine + di-trans,poly-cis-Undecaprenyl phosphate => Undecaprenyl-diphospho-N-acetylmuramoyl-L-alanyl-D-glutamyl-meso-2,6-diaminopimeloyl-D-alanyl-D-alanine. UDP-N-acetylmuramoyl-L-alanyl-D-glutamyl-6-carboxy-L-lysyl-D-alanyl-D-alanine + di-trans,poly-cis-Undecaprenyl phosphate <=> UMP + Undecaprenyl-diphospho-N-acetylmuramoyl-L-alanyl-D-glutamyl-meso-2,6-diaminopimeloyl-D-alanyl-D-alanine (R05630, EC 2.7.8.13). Catalysed by phospho-N-acetylmuramoyl-pentapeptide-transferase: mraY.
* UDP-N-acetyl-3-(1-carboxyvinyl)-D-glucosamine => UDP-N-acetylmuramate. UDP-N-acetylmuramate + NADP+ <=> UDP-N-acetyl-3-(1-carboxyvinyl)-D-glucosamine + NADPH + H+ (R03192, EC 1.3.1.98). Catalysed by UDP-N-acetylmuramate dehydrogenase: murB.

Other genes on the map:
* VIG27_10505: FtsW/RodA/SpoVE family cell cycle protein [K03588; EC 2.4.99.28]
* VIG27_05340: transglycosylase domain-containing protein [K05366; EC 2.4.99.28, 3.4.16.4]
* VIG27_10695: serine hydrolase [K07258; EC 3.4.16.4]
* VIG27_10520: penicillin-binding transpeptidase domain-containing protein [K08384]

Name of this pathway: Peptidoglycan biosynthesis - Lacrimispora sinapis
KEGG pathway lsia00550
Class: Metabolism > Glycan biosynthesis and metabolism

Peptidoglycan is a macromolecule made of long aminosugar strands cross-linked by short peptides. It forms the cell wall in bacteria surrounding the cytoplasmic membrane. The glycan strands are typically comprised of repeating N-acetylglucosamine (GlcNAc) and N-acetylmuramic acid (MurNAc) disaccharides. Each MurNAc is linked to a peptide of three to five amino acid residues. Disaccharide subunits are first assembled on the cytoplasmic side of the bacterial membrane on a polyisoprenoid anchor (lipid I and II). Polymerization of disaccharide subunits by transglycosylases and cross-linking of glycan strands by transpeptidases occur on the other side of the membrane. Bacterial cell wall biosynthesis inhibitors form a major class of antibiotics.
